Organism: Erigeron canadensis
Source: MapMan bin assignment (PLAZA 5.0)

Genes assigned to this bin (1):
- ECA233G3001

MapMan bin: Photosynthesis > photophosphorylation > chlororespiration > NADH dehydrogenase-like (NDH) complex > assembly and maintenance > assembly factor (NDF5)
Identifier: 1.1.8.1.6.7
Parent bin: Photosynthesis > photophosphorylation > chlororespiration > NADH dehydrogenase-like (NDH) complex > assembly and maintenance
